Aromatic amino acid biosynthesis in Pseudofrankia inefficax EuI1c

Genome GCF_000166135.1 (Actinomycetota); 16 of 23 orthologous groups present.

- AroG2, 3-deoxy-D-arabino-heptulosonate 7-phosphate (DAHP) synthase (COG3200; EC 2.5.1.54): FRAEUI1C_RS09055 (WP_049806857.1, 463 aa)
  D-erythrose 4-phosphate + phosphoenolpyruvate + H2O = 7-phospho-2-dehydro-3-deoxy-D-arabino-heptonate + phosphate
- AroB, 3-dehydroquinate synthetase (COG0337; EC 4.2.3.4): FRAEUI1C_RS36015 (WP_013422848.1, 370 aa)
  7-phospho-2-dehydro-3-deoxy-D-arabino-heptonate = 3-dehydroquinate + phosphate
- AroQ, 3-dehydroquinate dehydratase (COG0757; EC 4.2.1.10): FRAEUI1C_RS08290 (WP_013422849.1, 153 aa)
  3-dehydroquinate = 3-dehydroshikimate + H2O
- AroE, Shikimate 5-dehydrogenase (COG0169; EC 1.1.1.25): FRAEUI1C_RS08260 (WP_013422843.1, 309 aa)
  shikimate + NADP(+) = 3-dehydroshikimate + NADPH + H(+)
- AroK, Shikimate kinase (COG0703; EC 2.7.1.71): FRAEUI1C_RS08280 (WP_013422847.1, 177 aa)
  shikimate + ATP = 3-phosphoshikimate + ADP + H(+)
- AroA, 5-enolpyruvylshikimate-3-phosphate synthase (COG0128; EC 2.5.1.19): FRAEUI1C_RS03970 (WP_013421990.1, 438 aa)
  3-phosphoshikimate + phosphoenolpyruvate = 5-O-(1-carboxyvinyl)-3-phosphoshikimate + phosphate
- AroC, Chorismate synthase (COG0082; EC 4.2.3.5): FRAEUI1C_RS08275 (WP_041259051.1, 399 aa)
  5-O-(1-carboxyvinyl)-3-phosphoshikimate = chorismate + phosphate
- PheA, Chorismate mutase (COG1605; EC 5.4.99.5): FRAEUI1C_RS03700 (WP_013421938.1, 100 aa)
  chorismate = prephenate
- PheA2, Prephenate dehydratase (COG0077; EC 4.2.1.51): FRAEUI1C_RS11460 (WP_041260642.1, 289 aa), FRAEUI1C_RS15945 (WP_013424336.1, 309 aa)
  prephenate + H(+) = 3-phenylpyruvate + CO2 + H2O
- TyrA, Prephenate dehydrogenase (COG0287; EC 1.3.1.12): FRAEUI1C_RS14580 (WP_232425428.1, 369 aa)
  prephenate + NAD(+) = 3-(4-hydroxyphenyl)pyruvate + CO2 + NADH
- TrpE, Anthranilate/para-aminobenzoate synthases component I (COG0147): FRAEUI1C_RS10225 (WP_013423221.1, 388 aa), FRAEUI1C_RS22490 (WP_013425646.1, 1673 aa), FRAEUI1C_RS24690 (WP_013426081.1, 527 aa)
- PabA, Anthranilate/para-aminobenzoate synthase component II (glutamine amidotransferase) (COG0512): FRAEUI1C_RS00410 (WP_013421293.1, 216 aa)
- TrpD, Anthranilate phosphoribosyltransferase glycosyltransferase domain (COG0547; EC 2.4.2.18): FRAEUI1C_RS08925 (WP_013422970.1, 367 aa)
  N-(5-phospho-beta-D-ribosyl)anthranilate + diphosphate = 5-phospho-alpha-D-ribose 1-diphosphate + anthranilate
- TrpC, Indole-3-glycerol phosphate synthase (COG0134; EC 4.1.1.48): FRAEUI1C_RS24680 (WP_013426079.1, 268 aa)
  1-(2-carboxyphenylamino)-1-deoxy-D-ribulose 5-phosphate + H(+) = (1S,2R)-1-C-(indol-3-yl)glycerol 3-phosphate + CO2 + H2O
- TrpA, Tryptophan synthase alpha chain (COG0159; EC 4.2.1.20): FRAEUI1C_RS24670 (WP_049806988.1, 280 aa)
  (1S,2R)-1-C-(indol-3-yl)glycerol 3-phosphate + L-serine = D-glyceraldehyde 3-phosphate + L-tryptophan + H2O
- TrpB, Tryptophan synthase beta chain (COG0133; EC 4.2.1.20): FRAEUI1C_RS24675 (WP_049807249.1, 411 aa)
  (1S,2R)-1-C-(indol-3-yl)glycerol 3-phosphate + L-serine = D-glyceraldehyde 3-phosphate + L-tryptophan + H2O
Not found in this genome: AroGA (COG2876), AroG1 (COG0722), AroD (COG0710), AroK2 (COG1685), AroH (COG4401), TrpF (COG0135), TrpB2 (COG1350)
